# Xylene degradation - Ectopseudomonas alcaliphila
KEGG pathway pall00622
Organism: Ectopseudomonas alcaliphila (Prokaryotes > Bacteria > other Gammaproteobacteria > Ectopseudomonas)
Derived from the reference map by orthology, which does not show that the pathway is active here.
Class: Metabolism > Xenobiotics biodegradation and metabolism

Catechol meta-cleavage, catechol => acetyl-CoA / 4-methylcatechol => propanoyl-CoA (module M00569, complete in this genome):
1. Catechol => 2-Hydroxymuconate semialdehyde. Catechol + Oxygen <=> 2-Hydroxymuconate semialdehyde (R00816, EC 1.13.11.2). Catalysed by catechol 2,3-dioxygenase: UYA_06705, UYA_06995, UYA_20170.
2. 2-Hydroxymuconate semialdehyde => 2-Hydroxymuconate. 2-Hydroxymuconate semialdehyde + NAD+ + H2O <=> 2-Hydroxymuconate + NADH + H+ (R02762, EC 1.2.1.85). Catalysed by aminomuconate-semialdehyde/2-hydroxymuconate-6-semialdehyde dehydrogenase: UYA_06710, UYA_06990, UYA_20165.
3. 2-Hydroxymuconate <=> gamma-Oxalocrotonate (R03966, EC 5.3.2.6). Catalysed by 4-oxalocrotonate tautomerase: UYA_06740, UYA_06960, UYA_20135.
4. gamma-Oxalocrotonate => 2-Hydroxy-2,4-pentadienoate. gamma-Oxalocrotonate <=> 2-Hydroxy-2,4-pentadienoate + CO2 (R02602, EC 4.1.1.77). Catalysed by 2-oxo-3-hexenedioate decarboxylase: UYA_06735, UYA_06965, UYA_20140.
Alternative to steps 2-4: 2-Hydroxymuconate semialdehyde => 2-Hydroxy-2,4-pentadienoate. 2-Hydroxy-2,4-pentadienoate + Formate <=> 2-Hydroxymuconate semialdehyde + H2O (R02604, EC 3.7.1.9). Catalysed by 2-hydroxymuconate-semialdehyde hydrolase: UYA_06715, UYA_06985, UYA_20160.
5. 2-Hydroxy-2,4-pentadienoate => 4-Hydroxy-2-oxopentanoate. 2-Hydroxy-2,4-pentadienoate + H2O <=> 4-Hydroxy-2-oxopentanoate (R02601, EC 4.2.1.80). Catalysed by 2-oxopent-4-enoate/cis-2-oxohex-4-enoate hydratase: UYA_06720, UYA_06980, UYA_07060, UYA_20155.
6. 4-Hydroxy-2-oxopentanoate => Pyruvate + Acetaldehyde. Acetaldehyde + Pyruvate <=> 4-Hydroxy-2-oxopentanoate (R00750, EC 4.1.3.39). Catalysed by 4-hydroxy 2-oxovalerate aldolase: UYA_06730, UYA_20145; 4-hydroxy-2-oxovalerate/4-hydroxy-2-oxohexanoate aldolase: UYA_06970, UYA_07050.
7. Acetaldehyde <=> Acetyl-CoA. Acetaldehyde + CoA + NAD+ <=> Acetyl-CoA + NADH + H+ (R00228, EC 1.2.1.10). Catalysed by acetaldehyde dehydrogenase: UYA_06725, UYA_20150; acetaldehyde/propanal dehydrogenase: UYA_06975, UYA_07055.
8. New starting compound: 4-Methylcatechol => 2-Hydroxy-5-methyl-cis,cis-muconic semialdehyde. 4-Methylcatechol + Oxygen <=> 2-Hydroxy-5-methyl-cis,cis-muconic semialdehyde (R05295, EC 1.13.11.2). Catalysed by catechol 2,3-dioxygenase: UYA_06705, UYA_06995, UYA_20170.
9. 2-Hydroxy-5-methyl-cis,cis-muconic semialdehyde => 2-Hydroxy-5-methyl-cis,cis-muconate. 2-Hydroxy-5-methyl-cis,cis-muconic semialdehyde + NAD+ + H2O <=> 2-Hydroxy-5-methyl-cis,cis-muconate + NADH + H+ (R05353, EC 1.2.1.85). Catalysed by aminomuconate-semialdehyde/2-hydroxymuconate-6-semialdehyde dehydrogenase: UYA_06710, UYA_06990, UYA_20165.
10. 2-Hydroxy-5-methyl-cis,cis-muconate <=> 2-Oxo-5-methyl-cis-muconate (R05389, EC 5.3.2.6). Catalysed by 4-oxalocrotonate tautomerase: UYA_06740, UYA_06960, UYA_20135.
11. 2-Oxo-5-methyl-cis-muconate => 2-Hydroxy-cis-hex-2,4-dienoate. 2-Oxo-5-methyl-cis-muconate <=> 2-Hydroxy-cis-hex-2,4-dienoate + CO2 (R05374, EC 4.1.1.77). Catalysed by 2-oxo-3-hexenedioate decarboxylase: UYA_06735, UYA_06965, UYA_20140.
Alternative to steps 9-11: 2-Hydroxy-5-methyl-cis,cis-muconic semialdehyde => 2-Hydroxy-cis-hex-2,4-dienoate. 2-Hydroxy-5-methyl-cis,cis-muconic semialdehyde + H2O <=> Formate + 2-Hydroxy-cis-hex-2,4-dienoate (R05865, EC 3.7.1.9). Catalysed by 2-hydroxymuconate-semialdehyde hydrolase: UYA_06715, UYA_06985, UYA_20160.
12. 2-Hydroxy-cis-hex-2,4-dienoate => 4-Hydroxy-2-oxohexanoic acid. 2-Hydroxy-cis-hex-2,4-dienoate + H2O <=> 4-Hydroxy-2-oxohexanoic acid (R05864, EC 4.2.1.132). Catalysed by 2-oxopent-4-enoate/cis-2-oxohex-4-enoate hydratase: UYA_06720, UYA_06980, UYA_07060, UYA_20155.
13. 4-Hydroxy-2-oxohexanoic acid => Pyruvate + Propanal. Propanal + Pyruvate <=> 4-Hydroxy-2-oxohexanoic acid (R05298, EC 4.1.3.43). Catalysed by 4-hydroxy-2-oxovalerate/4-hydroxy-2-oxohexanoate aldolase: UYA_06970, UYA_07050.
14. Propanal <=> Propanoyl-CoA. Propanal + NAD+ + CoA <=> Propanoyl-CoA + NADH + H+ (R09097, EC 1.2.1.87). Catalysed by acetaldehyde/propanal dehydrogenase: UYA_06975, UYA_07055.

Benzoate degradation, benzoate => catechol / methylbenzoate => methylcatechol (module M00551, complete in this genome):
1. Benzoate => (1R,6S)-1,6-Dihydroxycyclohexa-2,4-diene-1-carboxylate. Benzoate + NADH + H+ + Oxygen <=> (1R,6S)-1,6-Dihydroxycyclohexa-2,4-diene-1-carboxylate + NAD+ (R05621, EC 1.14.12.10). Catalysed by benzoate/toluate 1,2-dioxygenase subunit alpha: UYA_06680, UYA_20420; benzoate/toluate 1,2-dioxygenase subunit beta: UYA_06685, UYA_20415; benzoate/toluate 1,2-dioxygenase reductase component: UYA_06690, UYA_20410.
2. (1R,6S)-1,6-Dihydroxycyclohexa-2,4-diene-1-carboxylate => Catechol. (1R,6S)-1,6-Dihydroxycyclohexa-2,4-diene-1-carboxylate + NAD+ <=> Catechol + NADH + CO2 + H+ (R00813, EC 1.3.1.25). Catalysed by dihydroxycyclohexadiene carboxylate dehydrogenase: benD (UYA_06695), benD (UYA_20405).
3. New starting compound: Toluate => cis-1,2-Dihydroxy-4-methylcyclohexa-3,5-diene-1-carboxylate. Toluate + Oxygen + NADH + H+ <=> cis-1,2-Dihydroxy-4-methylcyclohexa-3,5-diene-1-carboxylate + NAD+ (R05290, EC 1.14.12.-). Catalysed by benzoate/toluate 1,2-dioxygenase subunit alpha: UYA_06680, UYA_20420; benzoate/toluate 1,2-dioxygenase subunit beta: UYA_06685, UYA_20415; benzoate/toluate 1,2-dioxygenase reductase component: UYA_06690, UYA_20410.
4. cis-1,2-Dihydroxy-4-methylcyclohexa-3,5-diene-1-carboxylate => 4-Methylcatechol. cis-1,2-Dihydroxy-4-methylcyclohexa-3,5-diene-1-carboxylate + NAD+ <=> 4-Methylcatechol + CO2 + NADH + H+ (R05292, EC 1.3.1.67). Catalysed by dihydroxycyclohexadiene carboxylate dehydrogenase: benD.
5. New starting compound: o-Toluate => 1,2-Dihydroxy-6-methylcyclohexa-3,5-dienecarboxylate. o-Toluate + Oxygen + NADH + H+ <=> 1,2-Dihydroxy-6-methylcyclohexa-3,5-dienecarboxylate + NAD+ (R05428, EC 1.14.12.-). Catalysed by benzoate/toluate 1,2-dioxygenase subunit alpha: UYA_06680, UYA_20420; benzoate/toluate 1,2-dioxygenase subunit beta: UYA_06685, UYA_20415; benzoate/toluate 1,2-dioxygenase reductase component: UYA_06690, UYA_20410.
6. 1,2-Dihydroxy-6-methylcyclohexa-3,5-dienecarboxylate => 2,3-Dihydroxytoluene. 1,2-Dihydroxy-6-methylcyclohexa-3,5-dienecarboxylate + NAD+ <=> 2,3-Dihydroxytoluene + NADH + CO2 + H+ (R05314, EC 1.3.1.68). Catalysed by dihydroxycyclohexadiene carboxylate dehydrogenase: benD.
7. New starting compound: m-Methylbenzoate => 1,6-Dihydroxy-5-methylcyclohexa-2,4-dienecarboxylate. m-Methylbenzoate + NADH + Oxygen + H+ <=> 1,6-Dihydroxy-5-methylcyclohexa-2,4-dienecarboxylate + NAD+ (R05665, EC 1.14.12.-). Catalysed by benzoate/toluate 1,2-dioxygenase subunit alpha: UYA_06680, UYA_20420; benzoate/toluate 1,2-dioxygenase subunit beta: UYA_06685, UYA_20415; benzoate/toluate 1,2-dioxygenase reductase component: UYA_06690, UYA_20410.
8. 1,6-Dihydroxy-5-methylcyclohexa-2,4-dienecarboxylate => 2,3-Dihydroxytoluene. 1,6-Dihydroxy-5-methylcyclohexa-2,4-dienecarboxylate + NAD+ <=> 2,3-Dihydroxytoluene + CO2 + NADH + H+ (R05309, EC 1.3.1.-). Catalysed by dihydroxycyclohexadiene carboxylate dehydrogenase: benD.

Further reactions:
Toluate => cis-1,2-Dihydroxy-4-methylcyclohexa-3,5-diene-1-carboxylate. Toluate + Oxygen + NADPH + H+ <=> cis-1,2-Dihydroxy-4-methylcyclohexa-3,5-diene-1-carboxylate + NADP+ (R05291, EC 1.14.12.-). Catalysed by benzoate/toluate 1,2-dioxygenase subunit alpha: UYA_06680, UYA_20420; benzoate/toluate 1,2-dioxygenase subunit beta: UYA_06685, UYA_20415; benzoate/toluate 1,2-dioxygenase reductase component: UYA_06690, UYA_20410.
cis-1,2-Dihydroxy-4-methylcyclohexa-3,5-diene-1-carboxylate => 4-Methylcatechol. cis-1,2-Dihydroxy-4-methylcyclohexa-3,5-diene-1-carboxylate + NADP+ <=> 4-Methylcatechol + CO2 + NADPH + H+ (R05293, EC 1.3.1.67). Catalysed by dihydroxycyclohexadiene carboxylate dehydrogenase: benD.
2,3-Dihydroxytoluene => 2-Hydroxy-6-keto-2,4-heptadienoate. 2,3-Dihydroxytoluene + Oxygen <=> 2-Hydroxy-6-keto-2,4-heptadienoate (R04089, EC 1.13.11.2). Catalysed by catechol 2,3-dioxygenase: UYA_06705, UYA_06995, UYA_20170.

Modules complete in this genome:
Benzoate degradation, benzoate => catechol / methylbenzoate => methylcatechol (M00551)
Catechol meta-cleavage, catechol => acetyl-CoA / 4-methylcatechol => propanoyl-CoA (M00569)
